Organism: Oryza brachyantha
Source: MapMan bin assignment (PLAZA 5.0)

Genes assigned to this bin (2):
- LOC102705010 (protein NRT1/ PTR FAMILY 6.3-like)
- LOC102705238 (protein NRT1/ PTR FAMILY 6.3-like)

MapMan bin: Nutrient uptake > nitrogen assimilation > nitrate uptake system > nitrate transceptor (NRT1.1)
Identifier: 25.1.2.1
Parent bin: Nutrient uptake > nitrogen assimilation > nitrate uptake system
